MapMan bin: Protein homeostasis > protein quality control > plastidial Hsp70 chaperone system > co-chaperone (Hsp40)
Species: Capsicum annuum
Database: MapMan bin assignment (PLAZA 5.0)
Identifier: 19.1.4.2
Parent bin: Protein homeostasis > protein quality control > plastidial Hsp70 chaperone system

Genes assigned to this bin (3):
- CAN.G843.37
- CAN.G407.75
- CAN.G523.54
